Organism: Pisum sativum

Inferred computationally, by protein orthology, from the curated rice pathway; names of forms and residue numbers follow that pathway's proteins.

Steps in order:

Step 1: Binding of RFC
Inputs: RNA primer:origin duplex:DNA primer + RFC heteropentamer
Outputs: RFC heteropentamer:RNA primer:DNA primer:origin duplex
Location: nucleoplasm
Where:
  RNA primer:origin duplex:DNA primer = complex of DNA primer, RNA primer:origin duplex:DNA polymerase alpha:primase complex
  RNA primer:origin duplex:DNA polymerase alpha:primase complex = complex of RNA primer, origin of replication, DNA polymerase alpha:primase
  DNA polymerase alpha:primase = complex of Psat2g166640, Psat5g094440, Homologues of POLA3, Ghost homologue of POLA4
  Homologues of POLA3 = any of Psat7g076800, Psat7g076760
  RFC heteropentamer = complex of Psat7g203480, Psat5g085800, Psat5g086560, Psat4g066840, Homologues of RFC5
  Homologues of RFC5 = any of Psat1g091400, Psat1g030560
  RFC heteropentamer:RNA primer:DNA primer:origin duplex = complex of RFC heteropentamer, RNA primer:origin duplex:DNA primer
Follows, from another pathway: Synthesis of 20 nucelotide primer at origin
Leads to: step 2

Step 2: Formation of sliding clamp
Inputs: RFC heteropentamer:RNA primer:DNA primer:origin duplex + PCNA homotrimer + ATP
Outputs: ADP + RFC heteropentamer:RNA primer:DNA primer:origin duplex:PCNA homotrimer
Location: nucleoplasm
Where:
  PCNA homotrimer = complex of 3 PCNA
  RFC heteropentamer:RNA primer:DNA primer:origin duplex:PCNA homotrimer = complex of RFC heteropentamer, RNA primer:origin duplex:DNA primer, PCNA homotrimer
Leads to: step 3

Step 3: Dissociation of RFC after sliding clamp formation
Inputs: RFC heteropentamer:RNA primer:DNA primer:origin duplex:PCNA homotrimer
Outputs: RFC heteropentamer + RNA primer:DNA primer:origin duplex:PCNA homotrimer
Location: nucleoplasm
Where:
  RNA primer:DNA primer:origin duplex:PCNA homotrimer = complex of RNA primer:origin duplex:DNA primer, PCNA homotrimer
Leads to: step 4

Step 4: Formation of Processive complex
Inputs: RNA primer:DNA primer:origin duplex:PCNA homotrimer + DNA polymerase delta tetramer
Outputs: Processive complex
Location: nucleoplasm
Where:
  DNA polymerase delta tetramer = complex of Psat5g060760, Psat3g068520, Psat0s2485g0160, Homologues of POLD4
  Homologues of POLD4 = any of Psat7g094200, Psat7g094160
  Processive complex = complex of DNA polymerase delta tetramer, RNA primer:DNA primer:origin duplex:PCNA homotrimer
Leads on, in another pathway, to: Formation of Okazaki fragments

Participating genes (16): PCNA, Psat0s2485g0160, Psat1g030560, Psat1g091400, Psat2g166640, Psat3g068520, Psat4g066840, Psat5g060760, Psat5g085800, Psat5g086560, Psat5g094440, Psat7g076760, Psat7g076800, Psat7g094160, Psat7g094200, Psat7g203480

These steps make up the pathway: Leading strand synthesis
Plant Reactome R-PSA-9675815

Parent pathway: DNA strand Elongation